Glutamine biosynthesis in Bryobacterales bacterium F-183

Genome GCA_016865505.2 (Acidobacteriota); 6 of 6 orthologous groups present.

- GdhA, Glutamate dehydrogenase (COG0334; EC 1.4.1.2;EC 1.4.1.4): F183_A06650 (BDC48349.1, 431 aa)
- GlnA, Glutamine synthetase (COG0174; EC 6.3.1.2): F183_A27600 (BDC50444.1, 476 aa), F183_A45720 (BDC52257.1, 470 aa)
- GltB1, Glutamate synthase domain 1 (COG0067; EC 1.4.1.13): F183_A51750 (BDC52860.1, 1521 aa)
- GltB2, Glutamate synthase domain 2 (COG0069; EC 1.4.1.13): F183_A51750 (BDC52860.1, 1521 aa)
- GltB3, Glutamate synthase domain 3 (COG0070; EC 1.4.1.13): F183_A51750 (BDC52860.1, 1521 aa)
- GltD, NADPH-dependent glutamate synthase small chain (COG0493; EC 1.4.1.13): F183_A15680 (BDC49252.1, 1159 aa), F183_A51760 (BDC52861.1, 474 aa)
